A KEGG organism pathway
Organism: Rhodophyticola porphyridii (Prokaryotes > Bacteria > Alphaproteobacteria > Rhodophyticola)
Genes are placed on KEGG's reference pathway by orthology. The organism may not use every step.
Only part of this genome's gene assignments is listed here.

Reactions
Glycerol => sn-Glycerol 3-phosphate. ATP + Glycerol <=> ADP + sn-Glycerol 3-phosphate (R00847, EC 2.7.1.30). Catalysed by glycerol kinase: glpK (ABWH90_14215).
D-Glyceraldehyde <=> D-Glycerate. D-Glyceraldehyde + NAD+ + H2O <=> D-Glycerate + NADH + H+ (R01752, EC 1.2.1.3). Catalysed by aldehyde dehydrogenase (NAD+): ABWH90_18440.
Acyl-[acyl-carrier protein] => Acyl phosphate. Acyl-[acyl-carrier protein] + Orthophosphate <=> Acyl phosphate + Acyl-carrier protein (R12240, EC 2.3.1.274). Catalysed by phosphate acyltransferase: plsX (ABWH90_09300).

Name of this pathway: Glycerolipid metabolism - Rhodophyticola porphyridii
KEGG pathway rpoh00561
Class: Metabolism > Lipid metabolism
